Pathway: Phenylalanine metabolism - Frigidibacter mobilis
KEGG pathway daa00360
Organism: Frigidibacter mobilis (Prokaryotes > Bacteria > Alphaproteobacteria > Frigidibacter)
Derived from the reference map by orthology, which does not show that the pathway is active here.
Class: Metabolism > Amino acid metabolism

[Reactions]
trans-3-Hydroxycinnamate => trans-2,3-Dihydroxycinnamate. trans-3-Hydroxycinnamate + Oxygen + NADH + H+ <=> trans-2,3-Dihydroxycinnamate + H2O + NAD+ (R06787, EC 1.14.13.127). Catalysed by 3-(3-hydroxy-phenyl)propionate hydroxylase: AKL17_3374.
Phenylacetic acid => Phenylacetyl-CoA. ATP + Phenylacetic acid + CoA <=> AMP + Diphosphate + Phenylacetyl-CoA (R02539, EC 6.2.1.30). Catalysed by phenylacetate-CoA ligase: AKL17_4334.
2-(1,2-Epoxy-1,2-dihydrophenyl)acetyl-CoA <=> 2-Oxepin-2(3H)-ylideneacetyl-CoA (R09837, EC 5.3.3.18). Catalysed by 2-(1,2-epoxy-1,2-dihydrophenyl)acetyl-CoA isomerase: AKL17_4417, AKL17_1971, AKL17_1266.
3-Oxo-5,6-dehydrosuberyl-CoA => 5-Carboxy-2-pentenoyl-CoA. 3-Oxo-5,6-dehydrosuberyl-CoA + CoA <=> 5-Carboxy-2-pentenoyl-CoA + Acetyl-CoA (R09839, EC 2.3.1.223). Catalysed by 2-(1,2-epoxy-1,2-dihydrophenyl)acetyl-CoA isomerase: AKL17_4417, AKL17_1971, AKL17_1266.
(3S)-3-Hydroxyadipyl-CoA => 3-Oxoadipyl-CoA. (3S)-3-Hydroxyadipyl-CoA + NAD+ <=> 3-Oxoadipyl-CoA + NADH + H+ (R06941, EC 1.1.1.157). Catalysed by 3-hydroxybutyryl-CoA dehydrogenase: AKL17_0396.
3-(3-Hydroxyphenyl)propanoic acid => 3-(2,3-Dihydroxyphenyl)propanoate. 3-(3-Hydroxyphenyl)propanoic acid + Oxygen + NADH + H+ <=> 3-(2,3-Dihydroxyphenyl)propanoate + H2O + NAD+ (R06786, EC 1.14.13.127). Catalysed by 3-(3-hydroxy-phenyl)propionate hydroxylase: AKL17_3374.
Phenylpyruvate <=> L-Phenylalanine. L-Phenylalanine + 2-Oxoglutarate <=> Phenylpyruvate + L-Glutamate (R00694, EC 2.6.1.1, 2.6.1.9). Catalysed by aspartate aminotransferase: AKL17_1244, AKL17_3605; aspartate aminotransferase: AKL17_0337; histidinol-phosphate aminotransferase: AKL17_3037, AKL17_2717, AKL17_0922.
D-Phenylalanine => Phenylpyruvate. D-Phenylalanine + H2O + Quinone <=> Phenylpyruvate + Ammonia + Hydroquinone (R01374, EC 1.4.5.1). Catalysed by D-amino-acid dehydrogenase: AKL17_3876, AKL17_1175.
D-Phenylalanine <=> Phenylpyruvate. D-Phenylalanine + 2-Oxoglutarate <=> Phenylpyruvate + D-Glutamate (R01582, EC 2.6.1.21). Catalysed by D-alanine transaminase: AKL17_3595.
2-Phenylacetamide => Phenylacetic acid. 2-Phenylacetamide + H2O <=> Phenylacetic acid + Ammonia (R02540, EC 3.5.1.4). Catalysed by amidase: AKL17_0262, AKL17_3235.
